A KEGG organism pathway
Organism: Ipomoea triloba (trilobed morning glory) (Eukaryotes > Plants > Eudicots > Morning-glory family)
Genes are placed on KEGG's reference pathway by orthology. The organism may not use every step.

## Interactions and regulation (reference wiring, genes placed by orthology)
116013535 [CHMP5]/115999018 [CHMP5] binds 116016928 [VPS4]/116019884 [VPS4]/116005097 [VPS4].
116016928 [VPS4]/116019884 [VPS4]/116005097 [VPS4] binds 116022529 [VTA1].
116014820 [CHMP7] binds 116018783 [CHMP4A_B] group (116018783 [CHMP4A_B], 116007457 [CHMP4A_B], 116014337 [CHMP4A_B], 116000397 [CHMP4A_B]).
116018783 [CHMP4A_B] group binds 116004483 [PDCD6IP]/116016221 [PDCD6IP].
115997481 [CHMP1] binds the complex of 116016928 [VPS4]/116019884 [VPS4]/116005097 [VPS4] + 116022529 [VTA1] and 116033003 [CHMP2A] group (116033003 [CHMP2A], 116013274 [CHMP2A], 115999228 [CHMP2A], 116004250 [CHMP2B]).

## Genes
116002144: phosphatidylinositol 4-phosphate 5-kinase 1-like [K00889; EC 2.7.1.68]
116002285: phosphatidylinositol 4-phosphate 5-kinase 1-like [K00889; EC 2.7.1.68]
116030505: phosphatidylinositol 4-phosphate 5-kinase 6-like [K00889; EC 2.7.1.68]
116030887: phosphatidylinositol 4-phosphate 5-kinase 9 isoform X1 [K00889; EC 2.7.1.68]
116030902: phosphatidylinositol 4-phosphate 5-kinase 6-like [K00889; EC 2.7.1.68]
116032390: phosphatidylinositol 4-phosphate 5-kinase 7-like [K00889; EC 2.7.1.68]
116006814: phosphatidylinositol 4-phosphate 5-kinase 4 [K00889; EC 2.7.1.68]
115997268: phosphatidylinositol 4-phosphate 5-kinase 6-like [K00889; EC 2.7.1.68]
116027097: phosphatidylinositol 4-phosphate 5-kinase 7-like isoform X1 [K00889; EC 2.7.1.68]
116014142: phosphatidylinositol 4-phosphate 5-kinase 6-like [K00889; EC 2.7.1.68]
115999892: phosphatidylinositol 4-phosphate 5-kinase 1-like [K00889; EC 2.7.1.68]
116000255: LOW QUALITY PROTEIN: phosphatidylinositol 4-phosphate 5-kinase 4-like [K00889; EC 2.7.1.68]
116002026: phospholipase D beta 1-like [K01115; EC 3.1.4.4]
116002774: phospholipase D zeta 1-like [K01115; EC 3.1.4.4]
116031590: phospholipase D alpha 1 [K01115; EC 3.1.4.4]
116019376: phospholipase D delta-like isoform X1 [K01115; EC 3.1.4.4]
116032615: phospholipase D delta-like [K01115; EC 3.1.4.4]
116032852: phospholipase D zeta 1-like [K01115; EC 3.1.4.4]
116007034: phospholipase D delta-like [K01115; EC 3.1.4.4]
116007038: phospholipase D zeta 1-like isoform X1 [K01115; EC 3.1.4.4]
116022162: phospholipase D alpha 1-like [K01115; EC 3.1.4.4]
116009852: phospholipase D alpha 4 [K01115; EC 3.1.4.4]
115996878: phospholipase D gamma 1-like [K01115; EC 3.1.4.4]
116012018: phospholipase D delta-like [K01115; EC 3.1.4.4]
115997438: phospholipase D alpha 1-like [K01115; EC 3.1.4.4]
115998894: phospholipase D alpha 1-like [K01115; EC 3.1.4.4]
116013845: phospholipase D delta-like [K01115; EC 3.1.4.4]
116027901: phospholipase D delta-like [K01115; EC 3.1.4.4]
116015487: phospholipase D gamma 1-like [K01115; EC 3.1.4.4]
116016245: phospholipase D zeta 1-like [K01115; EC 3.1.4.4]
116004477: dynamin-2B-like [K01528; EC 3.6.5.5]
116025276: dynamin-2A-like [K01528; EC 3.6.5.5]
116027083: dynamin-2A-like [K01528; EC 3.6.5.5]
116019954: clathrin heavy chain 2-like [K04646]
116014389: clathrin heavy chain 2 [K04646]
115999953: clathrin heavy chain 2-like [K04646]
116016664: AP-2 complex subunit alpha-1-like [K11824]
116004518: AP-2 complex subunit alpha-1-like isoform X1 [K11824]
116002818: AP-2 complex subunit mu [K11826]
116028005: AP-2 complex subunit mu-like [K11826]
116021849: AP-2 complex subunit sigma-like [K11827]
115996843: AP-2 complex subunit sigma [K11827]
116004475: epsin-3 [K12471]
116006481: clathrin interactor EPSIN 1-like [K12471]
116000018: clathrin interactor EPSIN 2-like [K12471]
116000046: clathrin interactor 1-like [K12471]
116015443: clathrin interactor EPSIN 2 [K12471]
116001471: epsin-3 [K12471]
116020644: uncharacterized protein LOC116020644 isoform X1 [K12472]
116006437: epidermal growth factor receptor substrate 15-like 1 [K12472]
116012601: epidermal growth factor receptor substrate 15-like 1 [K12472]
116030219: protein EARLY-RESPONSIVE TO DEHYDRATION 7, chloroplastic-like [K19366]
116018709: protein EARLY-RESPONSIVE TO DEHYDRATION 7, chloroplastic-like [K19366]
116022758: actin-related protein 2 [K17260]
116027658: actin-related protein 3 [K18584]
116026635: actin-related protein 2/3 complex subunit 1A-like [K05757]
116001853: actin-related protein 2/3 complex subunit 2B [K05758]
116028341: actin-related protein 2/3 complex subunit 2A [K05758]
115998689: actin-related protein 2/3 complex subunit 3-like [K05756]
115999147: actin-related protein 2/3 complex subunit 3 [K05756]
116001680: actin-related protein 2/3 complex subunit 4 [K05755]
116022827: actin-related protein 2/3 complex subunit 5A [K05754]
116003684: heat shock cognate 70 kDa protein 2-like [K03283]
116019153: heat shock cognate 70 kDa protein 2-like [K03283]
116032380: stromal 70 kDa heat shock-related protein, chloroplastic-like [K03283]
116019933: heat shock cognate 70 kDa protein 2-like [K03283]
116011020: heat shock 70 kDa protein [K03283]
116025238: heat shock cognate 70 kDa protein-like [K03283]
115997983: heat shock cognate 70 kDa protein 2 [K03283]
116027124: stromal 70 kDa heat shock-related protein, chloroplastic [K03283]
116015045: stromal 70 kDa heat shock-related protein, chloroplastic-like [K03283]
116029188: heat shock cognate 70 kDa protein 2-like [K03283]
116029449: stromal 70 kDa heat shock-related protein, chloroplastic [K03283]
116031343: F-actin-capping protein subunit alpha [K10364]
116018725: probable F-actin-capping protein subunit beta [K10365]
116022349: vacuolar protein sorting-associated protein 29-like [K18467]
116013976: vacuolar protein sorting-associated protein 29 [K18467]
116011128: vacuolar protein sorting-associated protein 26A-like [K18466]
115997212: vacuolar protein sorting-associated protein 26A [K18466]
116019940: vacuolar protein sorting-associated protein 35A-like [K18468]
115998480: vacuolar protein sorting-associated protein 35B-like [K18468]
116030519: AMSH-like ubiquitin thioesterase 3 [K11866; EC 3.4.19.12]
116030524: AMSH-like ubiquitin thioesterase 3 [K11866; EC 3.4.19.12]
116004854: AMSH-like ubiquitin thioesterase 2 [K11866; EC 3.4.19.12]
116022547: AMSH-like ubiquitin thioesterase 1 [K11866; EC 3.4.19.12]
116030226: ras-related protein Rab7 [K07897; EC 3.6.5.2]
116003917: ras-related protein Rab7-like [K07897; EC 3.6.5.2]
116019928: ras-related protein Rab7 [K07897; EC 3.6.5.2]
116020626: ras-related protein Rab7 [K07897; EC 3.6.5.2]
116022865: ras-related protein Rab7-like [K07897; EC 3.6.5.2]
116023255: ras-related protein Rab7 [K07897; EC 3.6.5.2]
115997323: ras-related protein Rab7-like [K07897; EC 3.6.5.2]
115999761: ras-related protein Rab7-like isoform X1 [K07897; EC 3.6.5.2]
116016753: protein ELC-like [K12183]
116030128: protein ELC-like [K12183]
116031894: vacuolar protein sorting-associated protein 28 homolog 2 [K12184]
116021178: vacuolar protein-sorting-associated protein 37 homolog 1 [K12185]
116012180: vacuolar protein-sorting-associated protein 37 homolog 1-like [K12185]
116022716: vacuolar protein sorting-associated protein 22 homolog 1 [K12188]
116030374: vacuolar protein sorting-associated protein 36 [K12190]
116027384: vacuolar protein sorting-associated protein 25-like isoform X1 [K12189]
116027726: vacuolar protein sorting-associated protein 25 isoform X1 [K12189]
115995882: vacuolar protein sorting-associated protein 20 homolog 2 [K12195]
116018783: vacuolar protein sorting-associated protein 32 homolog 2-like [K12194]
116007457: vacuolar protein sorting-associated protein 32 homolog 2-like [K12194]
116014337: vacuolar protein sorting-associated protein 32 homolog 2-like [K12194]
116000397: vacuolar protein sorting-associated protein 32 homolog 2-like [K12194]
116017758: vacuolar protein sorting-associated protein 24 homolog 1-like [K12193]
116004175: vacuolar protein sorting-associated protein 24 homolog 1-like [K12193]
116033003: vacuolar protein sorting-associated protein 2 homolog 2 [K12191]
116013274: vacuolar protein sorting-associated protein 2 homolog 1-like [K12191]
115999228: vacuolar protein sorting-associated protein 2 homolog 1 [K12191]
116004250: vacuolar protein sorting-associated protein 2 homolog 3 [K12192]
116014820: uncharacterized protein LOC116014820 isoform X1 [K15053]
116016928: protein SUPPRESSOR OF K(+) TRANSPORT GROWTH DEFECT 1 [K12196]
116019884: protein SUPPRESSOR OF K(+) TRANSPORT GROWTH DEFECT 1-like [K12196]
116005097: protein SUPPRESSOR OF K(+) TRANSPORT GROWTH DEFECT 1-like [K12196]
116022529: protein HOMOLOG OF MAMMALIAN LYST-INTERACTING PROTEIN 5 [K12199]
115997481: ESCRT-related protein CHMP1B [K12197]
116013535: vacuolar protein sorting-associated protein 60.1-like isoform X1 [K12198]
115999018: vacuolar protein sorting-associated protein 60.1 [K12198]
116004483: vacuolar-sorting protein BRO1-like [K12200]
116016221: vacuolar-sorting protein BRO1-like [K12200]
116027979: maspardin [K19367]
116030129: sorting nexin 1-like isoform X1 [K17917]
116001024: sorting nexin 1-like isoform X1 [K17917]
116020038: ras-related protein RHN1-like [K07887, K07889]
115997464: ras-related protein RABF1 [K07887, K07889]
116013798: LOW QUALITY PROTEIN: ras-related protein RHN1-like [K07887, K07889]
116032552: EH domain-containing protein 1-like [K12483]
116020621: EH domain-containing protein 1-like isoform X1 [K12483]
116021668: EH domain-containing protein 1-like isoform X1 [K12483]
116010302: vacuolar protein sorting-associated protein 45 homolog [K12479]
116005508: ras-related protein RABE1c-like [K07901]
116007248: ras-related protein RABE1e-like [K07901]
116023986: ras-related protein RABE1c-like [K07901]
116011828: ras-related protein RABE1c-like [K07901]
115998011: ras-related protein RABE1c [K07901]
115998872: ras-related protein RABE1c-like [K07901]
116016371: ras-related protein RABE1c [K07901]
116016660: ras-related protein Rab11C-like [K07904]
116030778: ras-related protein RABA4d-like [K07904]
116017657: ras-related protein RABA5c-like [K07904]
116031432: ras-related protein RABA1f-like [K07904]
116019005: ras-related protein RABA1d-like [K07904]
116032488: ras-related protein RABA2a-like [K07904]
116032941: ras-related protein RABA1d [K07904]
116006339: ras-related protein RABA4d [K07904]
116021735: ras-related protein Rab11B-like [K07904]
116022226: ras-related protein RABA5a-like [K07904]
116022290: ras-related protein Rab11B-like [K07904]
116007520: ras-related protein RABA5a-like [K07904]
116022674: ras-related protein Rab11A-like isoform X1 [K07904]
116023148: ras-related protein Rab11B-like [K07904]
115996561: ras-related protein RABA1g [K07904]
116011266: ras-related protein YPT3-like [K07904]
116025176: ras-related protein RABA1f-like [K07904]
116013439: ras-related protein Rab11D [K07904]
116025897: ras-related protein Rab2BV [K07904]
116013616: ras-related protein RABA2b-like [K07904]
116026882: ras-related protein YPT3 [K07904]
115999265: ras-related protein RABA5d-like [K07904]
115999842: ras-related protein Rab2BV-like [K07904]
116015528: ras-related protein RABA1f-like [K07904]
116016283: ras-related protein RGP1-like [K07904]
116030063: ras-related protein RABA2a [K07904]
116002421: kinesin-like protein KIN-UB isoform X1 [K10396; EC 5.6.1.3]
116027438: kinesin-like protein KIN-UB isoform X1 [K10396; EC 5.6.1.3]
116030541: probable ADP-ribosylation factor GTPase-activating protein AGD11 isoform X1 [K12486]
116030904: ADP-ribosylation factor GTPase-activating protein AGD5-like [K12486]
116031937: ADP-ribosylation factor GTPase-activating protein AGD12-like [K12486]
116019714: ADP-ribosylation factor GTPase-activating protein AGD5 [K12486]
116033527: ADP-ribosylation factor GTPase-activating protein AGD12-like [K12486]
115996446: probable ADP-ribosylation factor GTPase-activating protein AGD15 [K12486]
116026825: ADP-ribosylation factor GTPase-activating protein AGD12-like [K12486]
115999413: ADP-ribosylation factor GTPase-activating protein AGD5-like [K12486]
116016270: probable ADP-ribosylation factor GTPase-activating protein AGD11 isoform X1 [K12486]
116002085: ADP-ribosylation factor GTPase-activating protein AGD3 isoform X1 [K12489]
116004544: ADP-ribosylation factor GTPase-activating protein AGD3-like isoform X1 [K12489]
115996631: ADP-ribosylation factor GTPase-activating protein AGD4-like [K12489]
116007454: probable ADP-ribosylation factor GTPase-activating protein AGD6 [K12492]
116029952: ADP-ribosylation factor GTPase-activating protein AGD7-like [K12492]
116030596: probable ADP-ribosylation factor GTPase-activating protein AGD9 isoform X1 [K12493]
116027873: probable ADP-ribosylation factor GTPase-activating protein AGD8 [K12493]
116001548: probable ADP-ribosylation factor GTPase-activating protein AGD9 [K12493]
116017144: brefeldin A-inhibited guanine nucleotide-exchange protein 2-like [K18442]
116030310: brefeldin A-inhibited guanine nucleotide-exchange protein 1 [K18442]
116030761: brefeldin A-inhibited guanine nucleotide-exchange protein 2-like [K18442]
116005590: ARF guanine-nucleotide exchange factor GNOM-like [K18443]
116011210: ARF guanine-nucleotide exchange factor GNL2-like [K18443]
116025090: ARF guanine-nucleotide exchange factor GNOM-like [K18443]
116011945: ARF guanine-nucleotide exchange factor GNOM-like [K18443]
116012179: ARF guanine-nucleotide exchange factor GNOM-like [K18443]
115999528: ARF guanine-nucleotide exchange factor GNL2-like [K18443]
116004023: ADP-ribosylation factor-like [K07937]
116018748: ADP-ribosylation factor 2-like [K07937]
116004580: ADP-ribosylation factor 2 [K07937]
116019754: ADP-ribosylation factor 1-like [K07937]
116020407: ADP-ribosylation factor-like [K07937]
116007013: ADP-ribosylation factor-like isoform X1 [K07937]
116007014: ADP-ribosylation factor [K07937]
116007015: ADP-ribosylation factor [K07937]
116024375: ADP-ribosylation factor-like [K07937]
116025527: ADP-ribosylation factor 2 [K07937]
116012850: ADP-ribosylation factor 1-like [K07937]
116027514: ADP-ribosylation factor-like [K07937]
115999459: ADP-ribosylation factor-like [K07937]
116000495: ADP-ribosylation factor 1-like 2 [K07937]

The pathway described above: Endocytosis - Ipomoea triloba (trilobed morning glory)
KEGG pathway itr04144
Class: Cellular Processes > Transport and catabolism

Endocytosis is a mechanism for cells to remove ligands, nutrients, and plasma membrane (PM) proteins, and lipids from the cell surface, bringing them into the cell interior. Transmembrane proteins entering through clathrin-dependent endocytosis (CDE) have sequences in their cytoplasmic domains that bind to the APs (adaptor-related protein complexes) and enable their rapid removal from the PM. In addition to APs and clathrin, there are numerous accessory proteins including dynamin. Depending on the various proteins that enter the endosome membrane, these cargoes are sorted to distinct destinations. Some cargoes, such as nutrient receptors, are recycled back to the PM. Ubiquitylated membrane proteins, such as activated growth-factor receptors, are sorted into intraluminal vesicles and eventually end up in the lysosome lumen via multivesicular endosomes (MVEs). There are distinct mechanisms of clathrin-independent endocytosis (CIE) depending upon the cargo and the cell type.
